Glycerophospholipid metabolism in Jeotgalibacillus campisalis

Class: Membrane lipid metabolism. Proteins placed by automatic annotation (unreviewed entries).

Member: glycerol-3-phosphate dehydrogenase [NAD(P)(+)] (EC 1.1.1.94); glycerol-3-phosphate dehydrogenase (NAD(+)) (EC 1.1.1.8). Genes: gpsA (KR50_22400, A0A0C2VVS0)
  sn-glycerol 3-phosphate + NAD(+) = dihydroxyacetone phosphate + NADH + H(+) [RHEA:11092]
  sn-glycerol 3-phosphate + NADP(+) = dihydroxyacetone phosphate + NADPH + H(+) [RHEA:11096]
Member: heptaprenylglyceryl phosphate synthase (EC 2.5.1.n9). Genes: pcrB (KR50_23330, A0A0C2VDM9)
  sn-glycerol 1-phosphate + all-trans-heptaprenyl diphosphate = 3-heptaprenyl-sn-glycero-1-phosphate + diphosphate [RHEA:33495]
